MapMan bin: Cell cycle organisation > mitosis and meiosis > meiotic recombination > meiotic crossover > class II interference-insensitive crossover pathway
Species: Chara braunii
Database: MapMan bin assignment (PLAZA 5.0)
Identifier: 13.3.5.5.2
Parent bin: Cell cycle organisation > mitosis and meiosis > meiotic recombination > meiotic crossover
Child terms with annotated genes: Cell cycle organisation > mitosis and meiosis > meiotic recombination > meiotic crossover > class II interference-insensitive crossover pathway > MUS81-dependent pathway (2); Cell cycle organisation > mitosis and meiosis > meiotic recombination > meiotic crossover > class II interference-insensitive crossover pathway > MUS81-independent pathway (4); Cell cycle organisation > mitosis and meiosis > meiotic recombination > meiotic crossover > class II interference-insensitive crossover pathway > Holliday junction resolvase (GEN1) (1)

Cell cycle organisation > mitosis and meiosis > meiotic recombination > meiotic crossover > class II interference-insensitive crossover pathway > MUS81-dependent pathway (2):
CBR_g21043, CBR_g44528

Cell cycle organisation > mitosis and meiosis > meiotic recombination > meiotic crossover > class II interference-insensitive crossover pathway > MUS81-independent pathway (4):
CBR_g3147, CBR_g39432, CBR_g50975, CBR_g7993

Cell cycle organisation > mitosis and meiosis > meiotic recombination > meiotic crossover > class II interference-insensitive crossover pathway > Holliday junction resolvase (GEN1) (1):
CBR_g8991
